Hypusinylation

Organism: Xenopus tropicalis
Source: Reactome R-XTR-204626; GO: peptidyl-hypusine biosynthetic process (GO:0008612)

Inferred computationally, by protein orthology, from the curated human pathway; names of forms and residue numbers follow that pathway's proteins.

PMID: 16452303

Parent pathway: Gamma carboxylation, hypusinylation, hydroxylation, and arylsulfatase activation

Steps, following the curated links (steps without a link are placed after those that make their inputs):

Reaction 1: EIF5A(Dhp) + 1,3-diaminopropane <=> EIF5A + spermidine
Reaction: 1,3-diaminopropane + H+ + Dhp-K50-EIF5A (eif5a2) + NADH → EIF5A (eif5a2) + SPM + NAD
Takes place in: cytosol
Enzyme or catalyst: DHPS tetramer, deoxyhypusine synthase activity (EC 2.5.1.46)
Where:
  1,3-diaminopropane = trimethylenediamine
  Dhp-K50-EIF5A (eif5a2): with L-deoxyhypusine at 50
  SPM = spermidine(3+)
  DHPS tetramer = complex of 4 DHPS
PMID: 16452303, 12788913

Reaction 2: EIF5A + spermidine <=> EIF5A(Dhp) + 1,3-diaminopropane
Reaction: EIF5A (eif5a2) + SPM + NAD → 1,3-diaminopropane + H+ + Dhp-K50-EIF5A (eif5a2) + NADH
Takes place in: cytosol
Enzyme or catalyst: DHPS tetramer, deoxyhypusine synthase activity (EC 2.5.1.46)
PMID: 16452303, 14622290, 9188485, 7673224
Next: step 3

Reaction 3: EIF5A(Dhp) + O2 => EIF5A(Hyp)
Reaction: H+ + O2 + NADH + Dhp-K50-EIF5A (eif5a2) → H2O + Hyp-K50-EIF5A2 + NAD
Takes place in: cytosol
Enzyme or catalyst: DOHH:Fe++, deoxyhypusine monooxygenase activity (EC 1.14.99.29)
Where:
  Hyp-K50-EIF5A2: with hypusine at 50
  DOHH:Fe++ = complex of DOHH, 2 Fe2+
PMID: 16533814, 17213197, 14622290

Members (3): dhps, dohh, eif5a2